Lysine biosynthesis in Anaerobium acetethylicum GluBS11
Subsystem of EMBL GEMs Anaerobium acetethylicum GluBS11, a genome-scale metabolic model of Anaerobium acetethylicum GluBS11. It holds 3 reactions and 2 genes.
The model file names no subsystems; reactions are grouped by the subsystem or pathway that their identifiers have in BiGG, VMH, KEGG or MetaCyc, so a group may be only a fragment of its pathway.

- Acetyl-CoA + H2O + 2,3,4,5-Tetrahydrodipicolinate → CoA + N-Acetyl-L-2-amino-6-oxopimelate in the cytosol. L-2,3,4,5-tetrahydrodipicolinate N2-acetyltransferase (EC 2.3.1.89), encoded by WP_091231236.1.
- L-Glutamate + N-Acetyl-L-2-amino-6-oxopimelate ⇌ 2-Oxoglutarate + N6-Acetyl-LL-2,6-diaminoheptanedioate in the cytosol. E N-acetyl-L,L-diaminopimelate aminotransferase (EC 2.6.1.-), encoded by WP_091232866.1.
- H2O + N6-Acetyl-LL-2,6-diaminoheptanedioate ⇌ LL-2,6-Diaminoheptanedioate + Acetate in the cytosol. N-acetyl-L,L-diaminopimelate deacetylase (EC 3.5.1.47), no gene assigned.

Genes: WP_091232866.1, WP_091231236.1